Organism: Lingula anatina. Proteins placed by automatic annotation (unreviewed entries).

Member: protein xylosyltransferase (EC 2.4.2.26). Genes: LOC106159130 (A0A1S3HXP5), LOC106169376 (A0A1S3J1G1), LOC106172279 (A0A1S3JD78)
  L-seryl-[protein] + UDP-alpha-D-xylose = 3-O-(beta-D-xylosyl)-L-seryl-[protein] + UDP + H(+) [RHEA:50192]

Pathway: chondroitin sulfate biosynthesis (glycan metabolism) in Lingula anatina.
